A KEGG organism pathway
Organism: Sphingobacterium daejeonense (Prokaryotes > Bacteria > Bacteroidota > Sphingobacterium)
Projected from a reference pathway through KEGG orthologs, so not all of it need apply to this organism.

## Reaction sequence 1
1. L-Aspartate => Iminoaspartate. L-Aspartate + Oxygen <=> Iminoaspartate + Hydrogen peroxide (R00481, EC 1.4.3.16). Catalysed by L-aspartate oxidase: nadB_2 (NCTC13534_05617).
2. Iminoaspartate => Quinolinate. Quinolinate + 2 H2O + Orthophosphate <=> Iminoaspartate + Glycerone phosphate (R04292, EC 2.5.1.72). Catalysed by quinolinate synthase: nadA (NCTC13534_05619).
3. Quinolinate => Nicotinate D-ribonucleotide. Nicotinate D-ribonucleotide + Diphosphate + CO2 <=> Quinolinate + 5-Phospho-alpha-D-ribose 1-diphosphate (R03348, EC 2.4.2.19). Catalysed by nicotinate-nucleotide pyrophosphorylase (carboxylating): nadC (NCTC13534_02490).
4. Nicotinate D-ribonucleotide <=> Deamino-NAD+. ATP + Nicotinate D-ribonucleotide <=> Diphosphate + Deamino-NAD+ (R03005, EC 2.7.7.18). Catalysed by nicotinate-nucleotide adenylyltransferase: nadD (NCTC13534_00013).
5. Deamino-NAD+ => NAD+. ATP + Deamino-NAD+ + L-Glutamine + H2O <=> AMP + Diphosphate + NAD+ + L-Glutamate (R00257, EC 6.3.5.1). Catalysed by NAD+ synthase (glutamine-hydrolysing): nadE (NCTC13534_00911).

## Further reactions
- Succinate semialdehyde => Succinate. Succinate semialdehyde + NAD+ + H2O <=> Succinate + NADH + H+ (R00713, EC 1.2.1.16). Catalysed by succinate-semialdehyde dehydrogenase / glutarate-semialdehyde dehydrogenase: gabD_1 (NCTC13534_01003).
- Succinate semialdehyde => Succinate. Succinate semialdehyde + NADP+ + H2O <=> Succinate + NADPH + H+ (R00714, EC 1.2.1.16, 1.2.1.79). Catalysed by succinate-semialdehyde dehydrogenase / glutarate-semialdehyde dehydrogenase: gabD_1.
- Nicotinate D-ribonucleotide <=> Nicotinate. Nicotinate D-ribonucleotide + Diphosphate + ADP + Orthophosphate <=> Nicotinate + 5-Phospho-alpha-D-ribose 1-diphosphate + ATP + H2O + H+ (R01724, EC 6.3.4.21). Catalysed by nicotinate phosphoribosyltransferase: pncB2 (NCTC13534_01353).
- Nicotinate D-ribonucleotide => Nicotinate D-ribonucleoside. Nicotinate D-ribonucleotide + H2O <=> Nicotinate D-ribonucleoside + Orthophosphate (R03346, EC 3.1.3.5). Catalysed by 5'-nucleotidase: yfkN_2 (NCTC13534_03980); 5'/3'-nucleotidase: surE (NCTC13534_00015).
- Nicotinate D-ribonucleoside <=> Nicotinate. Nicotinate D-ribonucleoside + Orthophosphate <=> Nicotinate + alpha-D-Ribose 1-phosphate + H+ (R02295, EC 2.4.2.1). Catalysed by purine-nucleoside phosphorylase: punA (NCTC13534_00372).
- Nicotinamide => Nicotinate. Nicotinamide + H2O <=> Nicotinate + Ammonia (R01268, EC 3.5.1.19). Catalysed by nicotinamidase/pyrazinamidase: NCTC13534_00308.
- Nicotinamide D-ribonucleotide <=> NAD+. ATP + Nicotinamide D-ribonucleotide <=> Diphosphate + NAD+ (R00137, EC 2.7.7.18). Catalysed by nicotinate-nucleotide adenylyltransferase: nadD.
- NAD+ => NADP+. ATP + NAD+ <=> ADP + NADP+ (R00104, EC 2.7.1.23). Catalysed by NAD+ kinase: ppnK (NCTC13534_04268).
- NAD+ => Nicotinamide. NAD+ + Histone N6-acetyl-L-lysine + H2O <=> Nicotinamide + Histone-L-lysine + O-Acetyl-ADP-ribose + H+ (R10633, EC 2.3.1.286). Catalysed by NAD-dependent protein deacetylase/lipoamidase: cobB (NCTC13534_03075).
- NAD+ => Nicotinamide. NAD+ + Protein N6-acetyl-L-lysine + H2O <=> Nicotinamide + Protein lysine + O-Acetyl-ADP-ribose + H+ (R10634, EC 2.3.1.286). Catalysed by NAD-dependent protein deacetylase/lipoamidase: cobB.
- Nicotinamide D-ribonucleotide => Nicotinate D-ribonucleotide. Nicotinamide D-ribonucleotide + H2O <=> Nicotinate D-ribonucleotide + Ammonia (R02322, EC 3.5.1.42). Catalysed by nicotinamide-nucleotide amidase: NCTC13534_02367.
- Nicotinamide D-ribonucleotide => Nicotinamide-beta-riboside. Nicotinamide D-ribonucleotide + H2O <=> Nicotinamide-beta-riboside + Orthophosphate (R02323, EC 3.1.3.5). Catalysed by 5'-nucleotidase: yfkN_2; 5'/3'-nucleotidase: surE.
- Nicotinamide-beta-riboside <=> Nicotinamide. Nicotinamide-beta-riboside + Orthophosphate <=> Nicotinamide + alpha-D-Ribose 1-phosphate (R02294, EC 2.4.2.1). Catalysed by purine-nucleoside phosphorylase: punA.

This pathway is Nicotinate and nicotinamide metabolism - Sphingobacterium daejeonense.
KEGG pathway sdj00760
Class: Metabolism > Metabolism of cofactors and vitamins

## Modules complete in this genome
- NAD biosynthesis, aspartate => quinolinate => NAD (M00115)
